MapMan bin: External stimuli response > pathogen > effector-triggered immunity (ETI) network > RIN4-RPM1 immune signalling
Species: Chenopodium quinoa
Database: MapMan bin assignment (MapMan store resource 546)
Identifier: 26.9.2.2
Parent bin: External stimuli response > pathogen > effector-triggered immunity (ETI) network
Child terms with annotated genes: External stimuli response > pathogen > effector-triggered immunity (ETI) network > RIN4-RPM1 immune signalling > regulatory factor (RIN4) guarded by RPM1/RPS2 activities (2); External stimuli response > pathogen > effector-triggered immunity (ETI) network > RIN4-RPM1 immune signalling > protein kinase (RIPK) targeted to RIN4 (2); External stimuli response > pathogen > effector-triggered immunity (ETI) network > RIN4-RPM1 immune signalling > regulatory protein (GCN4) of RIN4 activity (4)

External stimuli response > pathogen > effector-triggered immunity (ETI) network > RIN4-RPM1 immune signalling > regulatory factor (RIN4) guarded by RPM1/RPS2 activities (2):
aur62020840-ra, aur62018576-ra

External stimuli response > pathogen > effector-triggered immunity (ETI) network > RIN4-RPM1 immune signalling > protein kinase (RIPK) targeted to RIN4 (2):
- aur62030734-ra
- aur62028932-ra

External stimuli response > pathogen > effector-triggered immunity (ETI) network > RIN4-RPM1 immune signalling > regulatory protein (GCN4) of RIN4 activity (4):
- aur62005971-ra
- aur62011609-ra
- aur62016426-ra
- aur62028099-ra
